A KEGG organism pathway
Organism: Halosimplex pelagicum (Prokaryotes > Archaea > Methanobacteriota > Halosimplex)
Derived from the reference map by orthology, which does not show that the pathway is active here.

[Reactions]
- D-Glucose 1-phosphate => dTDP-glucose. dTTP + D-Glucose 1-phosphate <=> Diphosphate + dTDP-glucose (R02328, EC 2.7.7.24). Catalysed by glucose-1-phosphate thymidylyltransferase: HZS54_05435, HZS54_05890, HZS54_06350, HZS54_15030, HZS54_24640; UDP-N-acetylglucosamine diphosphorylase / glucose-1-phosphate thymidylyltransferase / UDP-N-acetylgalactosamine diphosphorylase / glucosamine-1-phosphate N-acetyltransferase / galactosamine-1-phosphate N-acetyltransferase: HZS54_19110.
- dTDP-D-glucuronate => dTDP-4-oxo-alpha-D-xylose. dTDP-D-glucuronate + NAD+ <=> dTDP-4-oxo-alpha-D-xylose + CO2 + NADH + H+ (R11472, EC 1.1.1.-). Catalysed by dTDP-alpha-D-glucuronic acid decarboxylase: HZS54_05910.

Name of this pathway: Polyketide sugar unit biosynthesis - Halosimplex pelagicum
KEGG pathway hpel00523
Class: Metabolism > Metabolism of terpenoids and polyketides
